# Linoleic acid metabolism - Eutypa lata
KEGG pathway ela00591
Organism: Eutypa lata (Eukaryotes > Fungi > Ascomycetes > Sordariomycetes)
The steps and any description are KEGG's general ones. This genome's genes are matched to them by orthology.
Only part of this genome's gene assignments is listed here.
Class: Metabolism > Lipid metabolism

[Reactions]
- Phosphatidylcholine => Linoleate. Phosphatidylcholine + H2O <=> 1-Acyl-sn-glycero-3-phosphocholine + Linoleate (R07064, EC 3.1.1.4). Catalysed by TAG lipase / steryl ester hydrolase / phospholipase A2 / LPA acyltransferase: UCREL1_10929; cytosolic phospholipase A2: UCREL1_4421.
